# Fructose and mannose metabolism - Nostocales cyanobacterium HT-58-2
KEGG pathway ncn00051
Organism: Nostocales cyanobacterium HT-58-2 (Prokaryotes > Bacteria > Cyanobacteriota > unclassified Nostocales)
Derived from the reference map by orthology, which does not show that the pathway is active here.
Class: Metabolism > Carbohydrate metabolism

## GDP-Man biosynthesis, Fru-6P => GDP-Man (module M01000, complete in this genome)
1. D-Fructose 6-phosphate <=> D-Mannose 6-phosphate. D-Mannose 6-phosphate <=> D-Fructose 6-phosphate (R00772, EC 5.3.1.8). Catalysed by mannose-6-phosphate isomerase: BZZ01_22760, BZZ01_24705.
2. D-Mannose 6-phosphate <=> D-Mannose 1-phosphate (R01818, EC 5.4.2.8). Catalysed by mannose-1-phosphate guanylyltransferase / phosphomannomutase: BZZ01_28570.
3. D-Mannose 1-phosphate => GDP-mannose. GTP + D-Mannose 1-phosphate <=> Diphosphate + GDP-mannose (R00885, EC 2.7.7.13). Catalysed by mannose-1-phosphate guanylyltransferase: BZZ01_06665; mannose-1-phosphate guanylyltransferase / phosphomannomutase: BZZ01_28570.

## GDP-L-Fuc biosynthesis, GDP-Man => GDP-L-Fuc (module M01016, complete in this genome)
1. GDP-mannose => GDP-4-dehydro-6-deoxy-D-mannose. GDP-mannose <=> GDP-4-dehydro-6-deoxy-D-mannose + H2O (R00888, EC 4.2.1.47). Catalysed by GDPmannose 4,6-dehydratase: BZZ01_02375, BZZ01_22180, BZZ01_22220.
2. GDP-4-dehydro-6-deoxy-D-mannose => GDP-L-fucose. GDP-L-fucose + NADP+ <=> GDP-4-dehydro-6-deoxy-D-mannose + NADPH + H+ (R05692, EC 1.1.1.271). Catalysed by GDP-L-fucose synthase: BZZ01_02380.

## Further reactions
- D-Fructose => D-Fructose 6-phosphate. ATP + D-Fructose <=> ADP + D-Fructose 6-phosphate (R00760, EC 2.7.1.4). Catalysed by fructokinase: BZZ01_00965.
- D-Fructose 6-phosphate => D-Fructose 1,6-bisphosphate. ATP + D-Fructose 6-phosphate <=> ADP + D-Fructose 1,6-bisphosphate (R00756, EC 2.7.1.11). Catalysed by ATP-dependent phosphofructokinase / diphosphate-dependent phosphofructokinase: BZZ01_04320, BZZ01_27255.
- D-Fructose 1,6-bisphosphate => D-Fructose 6-phosphate. D-Fructose 1,6-bisphosphate + H2O <=> D-Fructose 6-phosphate + Orthophosphate (R00762, EC 3.1.3.11). Catalysed by fructose-1,6-bisphosphatase I: BZZ01_29190; fructose-1,6-bisphosphatase II / sedoheptulose-1,7-bisphosphatase: BZZ01_20790.
- D-Fructose 6-phosphate <=> D-Fructose 1,6-bisphosphate. Diphosphate + D-Fructose 6-phosphate <=> Orthophosphate + D-Fructose 1,6-bisphosphate (R00764, EC 2.7.1.90). Catalysed by ATP-dependent phosphofructokinase / diphosphate-dependent phosphofructokinase: BZZ01_04320, BZZ01_27255.
- D-Fructose 1,6-bisphosphate <=> D-Glyceraldehyde 3-phosphate. D-Fructose 1,6-bisphosphate <=> Glycerone phosphate + D-Glyceraldehyde 3-phosphate (R01068, EC 4.1.2.13). Catalysed by fructose-bisphosphate aldolase, class II: BZZ01_18465; fructose-bisphosphate aldolase, class I: BZZ01_00545, BZZ01_11915.
- D-Glyceraldehyde 3-phosphate <=> Glycerone phosphate (R01015, EC 5.3.1.1). Catalysed by triosephosphate isomerase (TIM): BZZ01_06480.
- D-Fructose 1-phosphate <=> Glycerone phosphate + D-Glyceraldehyde (R02568, EC 4.1.2.13). Catalysed by fructose-bisphosphate aldolase, class II: BZZ01_18465; fructose-bisphosphate aldolase, class I: BZZ01_00545, BZZ01_11915.
- D-Sorbitol <=> D-Fructose. D-Sorbitol + NAD+ <=> D-Fructose + NADH + H+ (R00875, EC 1.1.1.14). Catalysed by L-iditol 2-dehydrogenase: BZZ01_18905, BZZ01_26735.
- D-Allose 6-phosphate <=> D-Allulose 6-phosphate (R09030, EC 5.3.1.6). Catalysed by ribose 5-phosphate isomerase B: BZZ01_24520.

## Modules complete in this genome
- GDP-L-Fuc biosynthesis, GDP-Man => GDP-L-Fuc (M01016)
- GDP-Man biosynthesis, Fru-6P => GDP-Man (M01000)
